EMBL GEMs Streptomyces scabiei 87 22: Sulfur metabolism
Organism: Streptomyces scabiei 87 22
5 reactions and 4 genes.
The model file names no subsystems; reactions are grouped by the subsystem or pathway that their identifiers have in BiGG, VMH, KEGG or MetaCyc, so a group may be only a fragment of its pathway.

1. FMNH2 dependent monooxygenase
   Reduced FMN + O2 + Taurine → Aminoacetaldehyde + FMN + H+ + H2O + Sulfite  (cytosol)
   Genes: ACSCB3_RS02745 [WP_013005902_1]

2. Aminoacetaldehyde oxidation
   Aminoacetaldehyde + H2O + NAD+ → Glycine + 2 H+ + NADH  (cytosol)
   Genes: adh [WP_013005391_1]

3. MSHAMID
   H2O + Bimane conjugated mycothiol (mtb) → 1D-myo-inositol 2-deoxy-D-glucopyranoside + Acetyl-cystine-bimane  (cytosol)
   Genes: WP_086022867.1

4. Mycothiol synthase
   Acetyl-CoA + Cys-1D-myo-inositol 2-deoxy-D-glucopyranoside → CoA + Mycothiol (reduced)  (cytosol)
   Genes: mshD [WP_013002585_1]

5. Metanesulfonate reductase  NADPH2, EC 1.8.2.2
   3 H2O + 3 NADP+ + Methanethiol ⇌ 4 H+ + Methanesulfonate + 3 NADPH  (cytosol)

Genes: adh, ACSCB3_RS02745, WP_086022867.1, mshD